Organism: Acinetobacter rudis CIP 110305. Proteins placed by automatic annotation (unreviewed entries).

Sub-pathway: AMP from ADP
Step 1 of 1: adenylate kinase (EC 2.7.4.3). Genes: adk (F945_00851, S3NIS0)
  AMP + ATP = 2 ADP [RHEA:12973]

Pathway: AMP biosynthesis via salvage pathway (purine metabolism) in Acinetobacter rudis CIP 110305.
